Bacterial secretion system - Streptobacillus moniliformis
KEGG pathway smf03070
Organism: Streptobacillus moniliformis (Prokaryotes > Bacteria > Fusobacteriota > Streptobacillus)
Derived from the reference map by orthology, which does not show that the pathway is active here.
Only part of this genome's gene assignments is listed here.
Class: Environmental Information Processing > Membrane transport

[Genes]
- Smon_0623: preprotein translocase subunit SecA [K03070; EC 7.4.2.8]
- Smon_0519: preprotein translocase subunit SecE [K03073]
- Smon_0793: preprotein translocase subunit SecG [K03075]
- Smon_1265: preprotein translocase subunit SecY [K03076]
- Smon_1450: signal recognition particle subunit SRP54 [K03106; EC 3.6.5.4]
- Smon_0075: fused signal recognition particle receptor [K03110]
- Smon_0715: preprotein translocase subunit YajC [K03210]
- Smon_0095: YidC/Oxa1 family membrane protein insertase [K03217]
